A KEGG organism pathway
Organism: Amaranthus tricolor (tampala) (Eukaryotes > Plants > Eudicots > Amaranth family)
The steps and any description are KEGG's general ones. This genome's genes are matched to them by orthology.

[Reaction sequence 1]
Step 1: Pectin => Pectate. Pectin + n H2O <=> n Methanol + Pectate (R02362, EC 3.1.1.11). Catalysed by pectinesterase: 130806479, 130806880, 130806930, 130806936, 130823689, 130823693, 130824627, 130824750, 130809159, 130825726, 130825968, 130810465, 130827165, 130798686, 130798689, 130810980, 130828366, 130800277, 130800299, 130828773, 130828775, 130813814, 130813987, 130813988, 130801888, 130802728, 130802729, 130802730, 130802731, 130815006, 130815840, 130817355, 130817668, 130817700.
Step 2: Pectate => Digalacturonate. Pectate + H2O <=> Digalacturonate + Pectate (R02360, EC 3.2.1.15). Catalysed by polygalacturonase: 130806482, 130806616, 130821776, 130824770, 130797053, 130797119, 130825559, 130825918, 130810879, 130802045, 130802477, 130803903, 130817920.
Step 3: Digalacturonate => D-Galacturonate. Digalacturonate + H2O <=> 2 D-Galacturonate (R07413, EC 3.2.1.67). Catalysed by galacturan 1,4-alpha-galacturonidase: 130807417, 130825839, 130798728, 130810917, 130810918, 130827491, 130827492, 130813994.

[Reaction sequence 2]
Step 1: myo-Inositol => D-Glucuronate. myo-Inositol + Oxygen <=> D-Glucuronate + H2O (R01184, EC 1.13.99.1). Catalysed by inositol oxygenase: 130823796.
Step 2: D-Glucuronate <=> D-Glucuronate 1-phosphate. ATP + D-Glucuronate <=> ADP + D-Glucuronate 1-phosphate (R01476, EC 2.7.1.43). Catalysed by glucuronokinase: 130808989.
Step 3: D-Glucuronate 1-phosphate <=> UDP-glucuronate. UTP + D-Glucuronate 1-phosphate <=> Diphosphate + UDP-glucuronate (R01381, EC 2.7.7.64). Catalysed by UDP-sugar pyrophosphorylase: 130818202.

[Further reactions]
  UDP-glucose <=> UDP-glucuronate. UDP-glucose + H2O + 2 NAD+ <=> UDP-glucuronate + 2 NADH + 2 H+ (R00286, EC 1.1.1.22). Catalysed by UDPglucose 6-dehydrogenase: 130821036, 130809343, 130800783, 130801739, 130801848, 130801849.
  D-Glucuronate <=> L-Gulonate. L-Gulonate + NADP+ <=> D-Glucuronate + NADPH + H+ (R01481, EC 1.1.1.2). Catalysed by alcohol dehydrogenase (NADP+): 130805263.
  Xylitol <=> D-Xylulose. Xylitol + NAD+ <=> D-Xylulose + NADH + H+ (R01896, EC 1.1.1.14). Catalysed by L-iditol 2-dehydrogenase: 130806660.
  D-Xylulose <=> D-Xylulose 5-phosphate. ATP + D-Xylulose <=> ADP + D-Xylulose 5-phosphate (R01639, EC 2.7.1.17). Catalysed by xylulokinase: 130798086.
  D-Glucose 1-phosphate => UDP-glucose. UTP + D-Glucose 1-phosphate <=> Diphosphate + UDP-glucose (R00289, EC 2.7.7.64, 2.7.7.9). Catalysed by UTP--glucose-1-phosphate uridylyltransferase: 130817477; UDP-sugar pyrophosphorylase: 130818202.
  D-Xylose <=> D-Xylulose (R01432, EC 5.3.1.5). Catalysed by xylose isomerase: 130824514.
  Pectate => D-Galacturonate. Pectate + H2O <=> D-Galacturonate + Pectate (R01982, EC 3.2.1.15, 3.2.1.67). Catalysed by polygalacturonase: 130806482, 130806616, 130821776, 130824770, 130797053, 130797119, 130825559, 130825918, 130810879, 130802045, 130802477, 130803903, 130817920; galacturan 1,4-alpha-galacturonidase: 130807417, 130825839, 130798728, 130810917, 130810918, 130827491, 130827492, 130813994.
  Pectate => 4-(4-Deoxy-alpha-D-gluc-4-enuronosyl)-D-galacturonate. Pectate <=> 4-(4-Deoxy-alpha-D-gluc-4-enuronosyl)-D-galacturonate + Pectate (R02361, EC 4.2.2.2). Catalysed by pectate lyase: 130818226, 130820852, 130821390, 130821787, 130807681, 130808555, 130809383, 130825634, 130825703, 130826668, 130826938, 130827438, 130812780, 130812866, 130827827, 130800364, 130813133, 130813138, 130813266, 130801919.
  D-Ribulose 5-phosphate <=> D-Xylulose 5-phosphate (R01529, EC 5.1.3.1). Catalysed by ribulose-phosphate 3-epimerase: 130804883, 130797571, 130800541.
  D-Ribulose <=> D-Ribulose 5-phosphate. ATP + D-Ribulose <=> ADP + D-Ribulose 5-phosphate (R01526, EC 2.7.1.47). Catalysed by D-ribulokinase: 130814693; D-ribulokinase: 130823879.

The pathway described above: Pentose and glucuronate interconversions - Amaranthus tricolor (tampala)
KEGG pathway atri00040
Class: Metabolism > Carbohydrate metabolism

[Modules complete in this genome]
  Pectin degradation (M00081)
  UDP-GlcA biosynthesis, myo-inositol => GlcA => UDP-GlcA (M00994)
